Organism: Marchantia polymorpha
Source: MapMan bin assignment (MapMan store resource 538)

Genes assigned to this bin (1):
- mapoly0013s0124

MapMan bin: Protein modification > glycosylation > N-linked glycosylation > complex N-glycan maturation > class-II glucosidase II heterodimer > subunit alpha
Identifier: 18.1.1.6.2.1
Parent bin: Protein modification > glycosylation > N-linked glycosylation > complex N-glycan maturation > class-II glucosidase II heterodimer
